Thyroid hormone biosynthesis in Phoenicopterus ruber ruber

Class: Hormone biosynthesis. Proteins placed by automatic annotation (unreviewed entries).

Member: NAD(P)H oxidase (H2O2-forming) (EC 1.6.3.1). Genes: N337_01411 (A0A091U947)
  NADH + O2 + H(+) = H2O2 + NAD(+) [RHEA:11264]
  NADPH + O2 + H(+) = H2O2 + NADP(+) [RHEA:11260]
Member: iodide peroxidase (EC 1.11.1.8). Genes: N337_13141 (A0A091V6Y9)
  2 iodide + H2O2 + 2 H(+) = diiodine + 2 H2O [RHEA:23336]
  [thyroglobulin]-L-tyrosine + iodide + H2O2 + H(+) = [thyroglobulin]-3-iodo-L-tyrosine + 2 H2O [RHEA:48956]
  2 [thyroglobulin]-3,5-diiodo-L-tyrosine + H2O2 = [thyroglobulin]-L-thyroxine + [thyroglobulin]-dehydroalanine + 2 H2O [RHEA:48964]
  [thyroglobulin]-3-iodo-L-tyrosine + [thyroglobulin]-3,5-diiodo-L-tyrosine + H2O2 = [thyroglobulin]-3,3',5-triiodo-L-thyronine + [thyroglobulin]-dehydroalanine + 2 H2O [RHEA:48968]
  [thyroglobulin]-3-iodo-L-tyrosine + iodide + H2O2 + H(+) = [thyroglobulin]-3,5-diiodo-L-tyrosine + 2 H2O [RHEA:48960]
